Pathway: Cysteine and methionine metabolism - Cornus florida (flowering dogwood)
KEGG pathway cflo00270
Organism: Cornus florida (flowering dogwood) (Eukaryotes > Plants > Eudicots > Dogwood family)
Projected from a reference pathway through KEGG orthologs, so not all of it need apply to this organism.
Only part of this genome's gene assignments is listed here.
Class: Metabolism > Amino acid metabolism

Cysteine and methionine are sulfur-containing amino acids. Cysteine is synthesized from serine through different pathways in different organism groups. In bacteria and plants, cysteine is converted from serine (via acetylserine) by transfer of hydrogen sulfide. In animals, methionine-derived homocysteine is used as sulfur source and its condensation product with serine (cystathionine) is converted to cysteine. Cysteine is metabolized to pyruvate in multiple routes. Methionine is an essential amino acid, which animals cannot synthesize. In bacteria and plants, methionine is synthesized from aspartate. S-Adenosylmethionine (SAM), synthesized from methionine and ATP, is a methyl group donor in many important transfer reactions including DNA methylation for regulation of gene expression. SAM may also be used to regenerate methionine in the methionine salvage pathway.

Methionine biosynthesis, aspartate => homoserine => methionine (module M00017, partly present)
1. L-Aspartate => 4-Phospho-L-aspartate. ATP + L-Aspartate <=> ADP + 4-Phospho-L-aspartate (R00480, EC 2.7.2.4). Catalysed by aspartate kinase: 132283078; bifunctional aspartokinase / homoserine dehydrogenase 1: 132282356.
2. 4-Phospho-L-aspartate => L-Aspartate 4-semialdehyde. L-Aspartate 4-semialdehyde + Orthophosphate + NADP+ <=> 4-Phospho-L-aspartate + NADPH + H+ (R02291, EC 1.2.1.11). Catalysed by aspartate-semialdehyde dehydrogenase: 132302464.
3. L-Aspartate 4-semialdehyde <=> L-Homoserine. L-Homoserine + NAD+ <=> L-Aspartate 4-semialdehyde + NADH + H+ (R01773, EC 1.1.1.3). Catalysed by bifunctional aspartokinase / homoserine dehydrogenase 1: 132282356. Alternatively: L-Homoserine + NADP+ <=> L-Aspartate 4-semialdehyde + NADPH + H+ (R01775, EC 1.1.1.3). Catalysed by bifunctional aspartokinase / homoserine dehydrogenase 1: 132282356.
4. L-Homoserine <=> O-Succinyl-L-homoserine. Reaction R01777.
5. O-Succinyl-L-homoserine => L-Cystathionine. Reaction R03260.
6. From the product of step 3: L-Homoserine => O-Phospho-L-homoserine. Reaction R01771.
7. O-Phospho-L-homoserine => L-Cystathionine. Reaction R13363.
8. L-Cystathionine => L-Homocysteine. L-Cystathionine + H2O <=> L-Homocysteine + Ammonia + Pyruvate (R01286, EC 4.4.1.13). Catalysed by cysteine-S-conjugate beta-lyase: 132313539.
9. L-Homocysteine => L-Methionine. Reaction R00946 or R04405.

Further reactions
- S-Adenosyl-L-methionine => S-Adenosylmethioninamine. S-Adenosyl-L-methionine + H+ <=> S-Adenosylmethioninamine + CO2 (R00178, EC 4.1.1.50). Catalysed by S-adenosylmethionine decarboxylase: 132275206.
- 5'-Methylthioadenosine => 5-Methylthio-D-ribose. 5'-Methylthioadenosine + H2O <=> Adenine + 5-Methylthio-D-ribose (R01401, EC 3.2.2.16). Catalysed by 5'-methylthioadenosine nucleosidase: 132293889.
- S-Methyl-5-thio-D-ribose 1-phosphate <=> S-Methyl-5-thio-D-ribulose 1-phosphate (R04420, EC 5.3.1.23). Catalysed by methylthioribose-1-phosphate isomerase: 132312819.
- 4-Methylthio-2-oxobutanoic acid <=> L-Methionine. L-Glutamine + 4-Methylthio-2-oxobutanoic acid <=> 2-Oxoglutaramate + L-Methionine (R12507, EC 2.6.1.117). Catalysed by L-glutamine---4-(methylsulfanyl)-2-oxobutanoate aminotransferase: 132274557.
- O-Acetyl-L-serine + Hydrogen sulfide => L-Cysteine. O-Acetyl-L-serine + Hydrogen sulfide <=> L-Cysteine + Acetate (R00897, EC 2.5.1.47). Catalysed by L-3-cyanoalanine synthase/ cysteine synthase: 132298987.
- (S)-2-Aminobutanoate => gamma-L-Glutamyl-L-2-aminobutyrate. ATP + L-Glutamate + (S)-2-Aminobutanoate <=> ADP + Orthophosphate + gamma-L-Glutamyl-L-2-aminobutyrate (R10993, EC 6.3.2.2). Catalysed by glutamate---cysteine ligase: 132281175.
- 2-Oxobutanoate <=> (S)-2-Aminobutanoate. L-Alanine + 2-Oxobutanoate <=> Pyruvate + (S)-2-Aminobutanoate (R10992, EC 2.6.1.44). Catalysed by alanine-glyoxylate transaminase / (R)-3-amino-2-methylpropionate-pyruvate transaminase: 132283485.
- L-Cysteine <=> Pyruvate. L-Cysteine + H2O <=> Hydrogen sulfide + Pyruvate + Ammonia (R00782, EC 4.4.1.13). Catalysed by cysteine-S-conjugate beta-lyase: 132313539.
- 3-Sulfino-L-alanine => 3-Sulfinylpyruvate. 3-Sulfino-L-alanine + 2-Oxoglutarate <=> 3-Sulfinylpyruvate + L-Glutamate (R02619, EC 2.6.1.1). Catalysed by aspartate aminotransferase, chloroplastic: 132285522; aspartate aminotransferase, mitochondrial: 132308969.
- L-Cysteine <=> Mercaptopyruvate. L-Cysteine + 2-Oxoglutarate <=> Mercaptopyruvate + Glutamate (R00896, EC 2.6.1.1). Catalysed by aspartate aminotransferase, chloroplastic: 132285522; aspartate aminotransferase, mitochondrial: 132308969.
- L-Cysteate <=> 3-Sulfopyruvate. L-Cysteate + 2-Oxoglutarate <=> 3-Sulfopyruvate + L-Glutamate (R02433, EC 2.6.1.1). Catalysed by aspartate aminotransferase, chloroplastic: 132285522; aspartate aminotransferase, mitochondrial: 132308969.
- L-Cystine => Thiocysteine. L-Cystine + H2O <=> Pyruvate + Ammonia + Thiocysteine (R02408, EC 4.4.1.13). Catalysed by cysteine-S-conjugate beta-lyase: 132313539.
- O-Phospho-L-serine <=> 3-Phosphonooxypyruvate. O-Phospho-L-serine + 2-Oxoglutarate <=> 3-Phosphonooxypyruvate + L-Glutamate (R04173, EC 2.6.1.52). Catalysed by phosphoserine aminotransferase: 132281629.
- 3-Phosphonooxypyruvate <=> 3-Phospho-D-glycerate. 3-Phospho-D-glycerate + NAD+ <=> 3-Phosphonooxypyruvate + NADH + H+ (R01513, EC 1.1.1.95). Catalysed by D-3-phosphoglycerate dehydrogenase / 2-oxoglutarate reductase: 132300030.
- O-Acetyl-L-serine => S-Sulfo-L-cysteine. O-Acetyl-L-serine + Thiosulfate <=> S-Sulfo-L-cysteine + Acetate (R03132, EC 2.5.1.144). Catalysed by S-sulfo-L-cysteine synthase (O-acetyl-L-serine-dependent): 132313465.
- (2R)-3-Sulfolactate <=> 3-Sulfopyruvate. (2R)-3-Sulfolactate + NAD+ <=> 3-Sulfopyruvate + NADH + H+ (R07136, EC 1.1.1.37). Catalysed by malate dehydrogenase: 132283342.
